Nucleotide interconversion in Acetonema longum DSM 6540
Subsystem of AGORA2 Acetonema longum DSM 6540, a genome-scale metabolic model of Acetonema longum DSM 6540, version 2.01. It holds 40 reactions and 26 genes.

- AMP + ATP ⇌ 2 ADP in the cytosol. Adenylate Kinase (EC 2.7.4.3), encoded by ALO_RS03355. Rhea 12976; KEGG R00127; MetaNetX MNXR95450.
- ATP → 3,5-cyclic AMP(1-) + Diphosphate in the cytosol. Adenylate Cyclase (EC 4.6.1.1), encoded by ALO_RS05325 or ALO_RS05325. Rhea 15392; KEGG R00089; MetaNetX MNXR95444.
- Adenosine + ATP → ADP + AMP + H+ in the cytosol. Adenosine Kinase (EC 2.7.1.20, 2.7.1.74), no gene assigned. Rhea 20827; KEGG R00185; MetaNetX MNXR95456.
- ADPribose + H2O → AMP + 2 H+ + alpha-D-Ribose 5-phosphate in the cytosol. ADPribose Diphosphatase (EC 3.6.1.13), encoded by ALO_RS19850 or ALO_RS03990. MetaNetX MNXR95480.
- L-aspartate + GTP + IMP → N6-(1,2-Dicarboxyethyl)-AMP + GDP + 2 H+ + phosphate in the cytosol. Adenylosuccinate Synthase (EC 6.3.4.4), encoded by ALO_RS03080. Rhea 15756; KEGG R01135; MetaNetX MNXR95495.
- H2O + adenosine 3,5-bismonophosphate(4-) → AMP + phosphate in the cytosol. 3, 5-Bisphosphate Nucleotidase (EC 3.1.3.7, 3.1.3.97), no gene assigned. Rhea 10043; KEGG R00188; MetaNetX MNXR96321.
- ATP + Cytidine → ADP + CMP + H+ in the cytosol. ATPcytidine 5-Phosphotransferase (EC 2.7.1.213, 2.7.1.48), encoded by ALO_RS00340. Rhea 24677; KEGG R00513; MetaNetX MNXR97041.
- Cytidine + GTP → CMP + GDP + H+ in the cytosol. cytidine kinase (GTP) (EC 2.7.1.213, 2.7.1.48), encoded by ALO_RS00340. Rhea 28165; KEGG R00517; MetaNetX MNXR97042.
- ATP + CMP ⇌ ADP + CDP in the cytosol. Cytidylate Kinase (CMP) (EC 2.7.4.14, 2.7.4.25), encoded by ALO_RS05270. Rhea 11603; KEGG R00512; MetaNetX MNXR97047.
- ATP + CDP ⇌ ADP + CTP in the cytosol. Nucleoside-Diphosphate Kinase (ATP:CDP) (EC 2.7.4.6), encoded by ALO_RS01150. Rhea 25240; KEGG R00570; MetaNetX MNXR101936.
- CTP + H2O + H+ → Ammonium + UTP in the cytosol. dCTP deaminase (EC 3.5.4.13), encoded by ALO_RS00045. MetaNetX MNXR82167.
- ATP + Ammonium + UTP → ADP + CTP + 2 H+ + phosphate in the cytosol. CTP Synthase (NH3) (EC 6.3.4.2), encoded by ALO_RS06835. Rhea 16600; KEGG R00571; MetaNetX MNXR96944.
- CTP + Reduced thioredoxin → dCTP + H2O + Oxidized thioredoxin in the cytosol. ribonucleoside-triphosphate reductase (CTP) (EC 1.17.4.2), encoded by ALO_RS13685 or ALO_RS13235 or ALO_RS11630. KEGG R02022; MetaNetX MNXR104076.
- dCTP + H2O + H+ → dUTP + Ammonium in the cytosol. dCTP deaminase (EC 3.5.4.13), encoded by ALO_RS00045. Rhea 22683; KEGG R02325; MetaNetX MNXR97201.
- ATP + dUDP ⇌ ADP + dUTP in the cytosol. Nucleoside-Diphosphate Kinase (ATP:dUDP) (EC 2.7.4.6), encoded by ALO_RS01150. Rhea 28585; KEGG R02331; MetaNetX MNXR101938.
- ATP + dCDP ⇌ ADP + dCTP in the cytosol. Nucleoside-Diphosphate Kinase (ATP:dCDP) (EC 2.7.4.6), encoded by ALO_RS01150. Rhea 27681; KEGG R02326; MetaNetX MNXR101939.
- Cytidine + UTP → CMP + H+ + UDP in the cytosol. UTPcytidine 5-phosphotransferase (EC 2.7.1.48), encoded by ALO_RS00340. MetaNetX MNXR73672.
- ATP + UDP ⇌ ADP + UTP in the cytosol. Nucleoside-Diphosphate Kinase (ATP:UDP) (EC 2.7.4.6), encoded by ALO_RS01150. Rhea 25101; KEGG R00156; MetaNetX MNXR101935.
- Reduced thioredoxin + UTP → dUTP + H2O + Oxidized thioredoxin in the cytosol. ribonucleoside-triphosphate reductase (UTP) (EC 1.17.4.2), encoded by ALO_RS13235 or ALO_RS13685 or ALO_RS11630. KEGG R02023; MetaNetX MNXR104079.
- ATP + dCMP ⇌ ADP + dCDP in the cytosol. Cytidylate Kinase (dCMP) (EC 2.7.4.13, 2.7.4.14, 2.7.4.25), encoded by ALO_RS05270. Rhea 25097; KEGG R01665; MetaNetX MNXR97053.
- ATP + dGMP ⇌ ADP + dGDP in the cytosol. Deoxyguanylate Kinase (dGMP:ATP) (EC 2.7.4.12, 2.7.4.13, 2.7.4.8), encoded by ALO_RS13815. Rhea 12700; KEGG R02090; MetaNetX MNXR97320.
- ATP + dGDP ⇌ ADP + dGTP in the cytosol. Nucleoside-Diphosphate Kinase (ATP:dGDP) (EC 2.7.4.6), encoded by ALO_RS01150. Rhea 27693; KEGG R01857; MetaNetX MNXR96118.
- dGTP + H2O → Deoxyguanosine + triphosphate(5-) in the cytosol. Nucleoside triphosphate tripolyhydrolase (EC 3.1.5.1), encoded by ALO_RS13065. MetaNetX MNXR69563.
- AMP + triphosphate(5-) ⇌ ADP + Diphosphate in the cytosol. adenylate kinase (Inorganic triphosphate) (EC 2.7.4.3), encoded by ALO_RS03355. MetaNetX MNXR480.
- ATP + dTMP → ADP + dTDP in the cytosol. DTMP Kinase (EC 2.7.4.12, 2.7.4.13, 2.7.4.9), encoded by ALO_RS00180. Rhea 13520; KEGG R02094; MetaNetX MNXR97804.
- ATP + dTDP ⇌ ADP + dTTP in the cytosol. Nucleoside-Diphosphate Kinase (ATP:dTDP) (EC 2.7.4.6), encoded by ALO_RS01150. Rhea 27685; KEGG R02093; MetaNetX MNXR101937.
- H2O + Hypoxanthine + NAD+ → H+ + NADH + Xanthine in the cytosol. hypoxanthine dehydrogenase (EC 1.17.1.4), encoded by (ALO_RS00150 or ALO_RS01850 or ALO_RS00125) or (ALO_RS00145 or ALO_RS12390) or (ALO_RS00140 or ALO_RS01850 or ALO_RS12385 or ALO_RS00125). Rhea 24673; KEGG R01768; MetaNetX MNXR100747.
- H2O + IMP + NAD+ → H+ + NADH + Xanthosine 5-phosphate in the cytosol. IMP Dehydrogenase (EC 1.1.1.205), encoded by ALO_RS18690. Rhea 11711; KEGG R01130; MetaNetX MNXR100830.
- ATP + L-glutamine + H2O + Xanthosine 5-phosphate → AMP + L-glutamate + GMP + 2 H+ + Diphosphate in the cytosol. GMP Synthase (EC 6.3.5.2), encoded by ALO_RS08260. Rhea 11683; KEGG R01231; MetaNetX MNXR100384.
- ATP + GMP ⇌ ADP + GDP in the cytosol. Guanylate Kinase (GMP:ATP) (EC 2.7.4.8), encoded by ALO_RS13815. Rhea 20783; KEGG R00332; MetaNetX MNXR100144.
- dATP + GMP ⇌ dADP + GDP in the cytosol. guanylate kinase (GMPdATP) (EC 2.7.4.8), encoded by ALO_RS13815. MetaNetX MNXR69139.
- ATP + dADP ⇌ ADP + dATP in the cytosol. Nucleoside-Diphosphate Kinase (ATP:dADP) (EC 2.7.4.6), encoded by ALO_RS01150. Rhea 27677; KEGG R01137; MetaNetX MNXR101940.
- ATP + dAMP(2-) ⇌ ADP + dADP in the cytosol. ATP:AMP Phosphotransferase Ec:2.7.4.11, encoded by ALO_RS03355. MetaNetX MNXR68634.
- ATP + GDP ⇌ ADP + GTP in the cytosol. Nucleoside-Diphosphate Kinase (ATP:GDP) (EC 2.7.4.6), encoded by ALO_RS01150. Rhea 27689; KEGG R00330; MetaNetX MNXR96119.
- H2O + Guanosine 3,5-bis(diphosphate) → GDP + Diphosphate in the cytosol. guanosine-3,5-bis(diphosphate) 3-diphosphatase (EC 3.1.7.2), encoded by ALO_RS12525. MetaNetX MNXR69771.
- ATP + Reduced thioredoxin → dATP + H2O + Oxidized thioredoxin in the cytosol. ribonucleoside-triphosphate reductase (ATP) (EC 1.17.4.2), encoded by ALO_RS13685 or ALO_RS13235 or ALO_RS11630. KEGG R02014; MetaNetX MNXR104070.
- GTP + Reduced thioredoxin → dGTP + H2O + Oxidized thioredoxin in the cytosol. ribonucleoside-triphosphate reductase (GTP) (EC 1.17.4.2), encoded by ALO_RS11630 or ALO_RS13685 or ALO_RS13235. KEGG R02020; MetaNetX MNXR104073.
- ATP + UMP → ADP + UDP in the cytosol. uridylate kinase (UMP) (EC 2.7.4.22), no gene assigned.
- Cytidine + ITP(3-) → CMP + H+ + IDP(3-) in the cytosol. ITPcytidine 5-phosphotransferase (EC 2.7.4.14), encoded by ALO_RS05270. MetaNetX MNXR73711.
- ATP + IDP(3-) ⇌ ADP + ITP(3-) in the cytosol. Nucleoside-Diphosphate Kinase (ATP:IDP) (EC 2.7.4.6), encoded by ALO_RS01150. Rhea 30350; KEGG R00722; MetaNetX MNXR101941.

Genes: ALO_RS03355, ALO_RS05325, ALO_RS19850, ALO_RS03990, ALO_RS03080, ALO_RS06835, ALO_RS00340, ALO_RS05270, ALO_RS00045, ALO_RS13815, ALO_RS00180, ALO_RS08260, ALO_RS00150, ALO_RS01850, ALO_RS00125, ALO_RS00145, ALO_RS12390, ALO_RS00140, ALO_RS12385, ALO_RS18690, ALO_RS01150, ALO_RS13065, ALO_RS12525, ALO_RS13685, ALO_RS13235, ALO_RS11630